A KEGG organism pathway
Organism: Microbacterium esteraromaticum (Prokaryotes > Bacteria > Actinomycetota > Microbacterium)
The steps and any description are KEGG's general ones. This genome's genes are matched to them by orthology.

## Reactions
* Phosphatidate => CDP-diacylglycerol. CTP + Phosphatidate <=> Diphosphate + CDP-diacylglycerol (R01799, EC 2.7.7.41). Catalysed by phosphatidate cytidylyltransferase: PTQ19_06810.
* 1,2-Diacyl-sn-glycerol => Phosphatidate. ATP + 1,2-Diacyl-sn-glycerol <=> ADP + Phosphatidate (R02240, EC 2.7.1.107). Catalysed by diacylglycerol kinase (ATP): PTQ19_08090.
* sn-Glycero-3-phosphocholine => sn-Glycerol 3-phosphate + Choline. sn-Glycero-3-phosphocholine + H2O <=> Choline + sn-Glycerol 3-phosphate (R01030, EC 3.1.4.46). Catalysed by glycerophosphoryl diester phosphodiesterase: PTQ19_01125, PTQ19_03630, PTQ19_07480.
* sn-Glycerol 3-phosphate <=> Glycerone phosphate. sn-Glycerol 3-phosphate + NAD+ <=> Glycerone phosphate + NADH + H+ (R00842, EC 1.1.1.94). Catalysed by glycerol-3-phosphate dehydrogenase (NAD(P)+): PTQ19_06525.
* 1-Acyl-sn-glycerol 3-phosphate => Phosphatidate. Phosphatidate + CoA <=> 1-Acyl-sn-glycerol 3-phosphate + Acyl-CoA (R02241, EC 2.3.1.51). Catalysed by 1-acyl-sn-glycerol-3-phosphate acyltransferase: PTQ19_05700, PTQ19_09510.
* sn-Glycerol 3-phosphate <=> Glycerone phosphate. sn-Glycerol 3-phosphate + NADP+ <=> Glycerone phosphate + NADPH + H+ (R00844, EC 1.1.1.94). Catalysed by glycerol-3-phosphate dehydrogenase (NAD(P)+): PTQ19_06525.
* sn-Glycerol 3-phosphate <=> Glycerone phosphate. sn-Glycerol 3-phosphate + FAD <=> Glycerone phosphate + FADH2 (R00848, EC 1.1.5.3). Catalysed by glycerol-3-phosphate dehydrogenase: PTQ19_06675, PTQ19_08105.
* sn-Glycerol 3-phosphate => CDP-glycerol. CTP + sn-Glycerol 3-phosphate <=> Diphosphate + CDP-glycerol (R00856, EC 2.7.7.39). Catalysed by glycerol-3-phosphate cytidylyltransferase: PTQ19_14215.
* sn-Glycero-3-phosphoethanolamine => Ethanolamine + sn-Glycerol 3-phosphate. sn-Glycero-3-phosphoethanolamine + H2O <=> Ethanolamine + sn-Glycerol 3-phosphate (R01470, EC 3.1.4.46). Catalysed by glycerophosphoryl diester phosphodiesterase: PTQ19_01125, PTQ19_03630, PTQ19_07480.
* CDP-diacylglycerol => Phosphatidylglycerophosphate. CDP-diacylglycerol + sn-Glycerol 3-phosphate <=> CMP + Phosphatidylglycerophosphate (R01801, EC 2.7.8.5). Catalysed by CDP-diacylglycerol---glycerol-3-phosphate 3-phosphatidyltransferase: pgsA (PTQ19_06055).
* Phosphatidylglycerol => Cardiolipin. 2 Phosphatidylglycerol <=> Cardiolipin + Glycerol (R07390, EC 2.7.8.-). Catalysed by cardiolipin synthase A/B: cls (PTQ19_02130), cls (PTQ19_14670).

This pathway is Glycerophospholipid metabolism - Microbacterium esteraromaticum.
KEGG pathway mest00564
Class: Metabolism > Lipid metabolism
